Glycolysis in Gelatoporia subvermispora B

Class: Carbohydrate degradation. Proteins placed by automatic annotation (unreviewed entries).

Sub-pathway: D-glyceraldehyde 3-phosphate and glycerone phosphate from D-glucose
Step 1 of 4: hexokinase (EC 2.7.1.1). Genes: CERSUDRAFT_114817 (M2QXQ8)
  a D-hexose + ATP = a D-hexose 6-phosphate + ADP + H(+) [RHEA:22740]
  D-fructose + ATP = D-fructose 6-phosphate + ADP + H(+) [RHEA:16125]
Step 2 of 4: glucose-6-phosphate isomerase (EC 5.3.1.9). Genes: pgi (CERSUDRAFT_120206, M2P6R4)
  alpha-D-glucose 6-phosphate = beta-D-fructose 6-phosphate [RHEA:11816]
Step 3 of 4: 6-phosphofructokinase (EC 2.7.1.11). Genes: CERSUDRAFT_117565 (M2R6V3)
  beta-D-fructose 6-phosphate + ATP = beta-D-fructose 1,6-bisphosphate + ADP + H(+) [RHEA:16109]
Step 4 of 4: fructose-bisphosphate aldolase (EC 4.1.2.13). Genes: CERSUDRAFT_85265 (M2QT73)
  beta-D-fructose 1,6-bisphosphate = D-glyceraldehyde 3-phosphate + dihydroxyacetone phosphate [RHEA:14729]

Sub-pathway: D-glyceraldehyde 3-phosphate from glycerone phosphate
Step 1 of 1: triose-phosphate isomerase (EC 5.3.1.1). Genes: CERSUDRAFT_115642 (M2QWT3)
  D-glyceraldehyde 3-phosphate = dihydroxyacetone phosphate [RHEA:18585]

Sub-pathway: pyruvate from D-glyceraldehyde 3-phosphate
Step 1 of 5: glyceraldehyde-3-phosphate dehydrogenase (phosphorylating) (EC 1.2.1.12); glyceraldehyde-3-phosphate dehydrogenase (NAD(P)(+)) (phosphorylating) (EC 1.2.1.59). Genes: CERSUDRAFT_139989 (M2PGK2)
  D-glyceraldehyde 3-phosphate + phosphate + NAD(+) = (2R)-3-phospho-glyceroyl phosphate + NADH + H(+) [RHEA:10300]
Step 3 of 5: phosphoglycerate mutase (2,3-diphosphoglycerate-dependent) (EC 5.4.2.11); phosphoglycerate mutase (2,3-diphosphoglycerate-independent) (EC 5.4.2.12). Genes: CERSUDRAFT_118541 (M2Q6R2)
  (2R)-2-phosphoglycerate = (2R)-3-phosphoglycerate [RHEA:15901]
Step 4 of 5: phosphopyruvate hydratase (EC 4.2.1.11). Genes: CERSUDRAFT_87979 (M2QKK8), CERSUDRAFT_159707 (M2R5Y1)
  (2R)-2-phosphoglycerate = phosphoenolpyruvate + H2O [RHEA:10164]
Step 5 of 5: pyruvate kinase (EC 2.7.1.40). Genes: CERSUDRAFT_110535 (M2PYN1)
  pyruvate + ATP = phosphoenolpyruvate + ADP + H(+) [RHEA:18157]

Not placed at a step:
Other members. Genes: CERSUDRAFT_80619 (M2R996)
